FMN biosynthesis in Brevundimonas lenta

Class: Cofactor biosynthesis. Proteins placed by automatic annotation (unreviewed entries).

Sub-pathway: FMN from riboflavin (ATP route)
Step 1 of 1: riboflavin kinase (EC 2.7.1.26); FAD synthase (EC 2.7.7.2). Genes: GGR12_002626 (A0A7W6NPT8)
  riboflavin + ATP = FMN + ADP + H(+) [RHEA:14357]
  FMN + ATP + H(+) = FAD + diphosphate [RHEA:17237]
